Pathway: Morphine addiction - Oryx dammah (scimitar-horned oryx)
KEGG pathway oda05032
Organism: Oryx dammah (scimitar-horned oryx) (Eukaryotes > Animals > Mammals > Artiodactyla)
Genes are placed on KEGG's reference pathway by orthology. The organism may not use every step.
Class: Human Diseases > Substance dependence

[Interactions and regulation (reference wiring, genes placed by orthology)]
* 4-Aminobutanoate activates GABRA2 group (GABRA2, GABRA4, GABRA1, GABRA6, GABRA5, GABRA3, GABRB1, GABRB2, GABRB3, GABRG1, GABRG2, GABRG3, GABRD, GABRE, GABRQ, GABRP, GABRR3, GABRR2, GABRR1) and GABBR2/GABBR1.
* GABBR2/GABBR1 activates GNAI3 group (GNAI3, GNAI2, GNAI1, GNAO1, GNB1, GNB2, GNB3, GNB4, GNB5, GNG2, GNG3, GNG5, GNG7, GNG10, GNG11, GNG12, GNG14, GNG13, GNGT1, GNGT2, 120860493 [GNG4], 120865418 [GNG4]).
* GNAI3 group activates 120880571 [KCNJ6].
* Morphine sulfate (USP)/Morphine hydrochloride hydrate (JP19)/Morphine (BAN) activates OPRM1.
* OPRM1 activates GNAI3 group.
* GNAI3 group activates KCNJ3 group (KCNJ3, KCNJ9, KCNJ5, 120880571 [KCNJ6]).
* GNAI3 group inhibits ADCY1 group (ADCY1, ADCY2, ADCY3, ADCY4, ADCY5, ADCY7, ADCY8, ADCY9, 120858160 [ADCY6], 120861292 [ADCY6]) and CACNA1A/CACNA1B.
* ADCY1 group activates 3',5'-Cyclic AMP.
* 3',5'-Cyclic AMP activates PRKACB/PRKACA.
* GRK3 group (GRK3, GRK2, GRK4, GRK6, GRK5) activates OPRM1 by phosphorylation.
* OPRM1 activates 120869377 [GNAS]/120869379 [GNAS].
* GNAI3 group activates ADCY1 group.
* PRKACB/PRKACA activates GNAI3 group by phosphorylation.
* 120869377 [GNAS]/120869379 [GNAS] activates ADCY1 group.
* Dopamine activates 120853592 [DRD1]/120860970 [DRD1].
* 120853592 [DRD1]/120860970 [DRD1] activates 120869377 [GNAS]/120869379 [GNAS].
* ARRB2/ARRB1 binds OPRM1.
* PRKCA/PRKCB/PRKCG activates ADCY1 group.
* PRKCA/PRKCB/PRKCG activates GNAI3 group by phosphorylation.
* Adenosine activates ADORA1.

[Genes]
* GRK3 (120871211): beta-adrenergic receptor kinase 2 [K00910; EC 2.7.11.15]
* GRK2 (120874764): beta-adrenergic receptor kinase 1 [K00910; EC 2.7.11.15]
* PRKCA (120866588): protein kinase C alpha type isoform X1 [K02677; EC 2.7.11.13]
* 120853592: D(1A) dopamine receptor-like [K04144]
* 120860970: D(1A) dopamine receptor [K04144]
* OPRM1 (120862637): mu-type opioid receptor [K04215]
* ADORA1 (120879988): adenosine receptor A1 [K04265]
* CACNA1A (120864066): voltage-dependent P/Q-type calcium channel subunit alpha-1A isoform X1 [K04344]
* PRKACB (120856949): cAMP-dependent protein kinase catalytic subunit beta isoform X1 [K04345; EC 2.7.11.11]
* PRKACA (120864090): cAMP-dependent protein kinase catalytic subunit alpha [K04345; EC 2.7.11.11]
* GNG12 (120857016): guanine nucleotide-binding protein G(I)/G(S)/G(O) subunit gamma-12 [K04347]
* GNG14 (120864061): putative guanine nucleotide-binding protein G(I)/G(S)/G(O) subunit gamma-14 [K04347]
* ARRB2 (120866097): beta-arrestin-2 isoform X1 [K04439]
* ARRB1 (120876768): beta-arrestin-1 isoform X1 [K04439]
* GNAO1 (120873213): guanine nucleotide-binding protein G(o) subunit alpha isoform X1 [K04534]
* GNB1 (120880626): guanine nucleotide-binding protein G(I)/G(S)/G(T) subunit beta-1 [K04536]
* GNB2 (120879254): guanine nucleotide-binding protein G(I)/G(S)/G(T) subunit beta-2 [K04537]
* GNB4 (120871461): guanine nucleotide-binding protein subunit beta-4 [K04538]
* GNB5 (120853003): guanine nucleotide-binding protein subunit beta-5 isoform X1 [K04539]
* GNG3 (120874576): guanine nucleotide-binding protein G(I)/G(S)/G(O) subunit gamma-3 [K04540]
* 120860493: guanine nucleotide-binding protein G(I)/G(S)/G(O) subunit gamma-4 [K04541]
* 120865418: guanine nucleotide-binding protein G(I)/G(S)/G(O) subunit gamma-4 [K04541]
* GNG5 (120856943): guanine nucleotide-binding protein G(I)/G(S)/G(O) subunit gamma-5 [K04542]
* GNG7 (120864776): guanine nucleotide-binding protein G(I)/G(S)/G(O) subunit gamma-7 [K04543]
* GNG10 (120863079): guanine nucleotide-binding protein G(I)/G(S)/G(O) subunit gamma-10 [K04545]
* GNG11 (120877950): guanine nucleotide-binding protein G(I)/G(S)/G(O) subunit gamma-11 [K04546]
* GNG13 (120855448): guanine nucleotide-binding protein G(I)/G(S)/G(O) subunit gamma-13 [K04547]
* GNGT1 (120877949): guanine nucleotide-binding protein G(T) subunit gamma-T1 [K04548]
* GNGT2 (120867306): guanine nucleotide-binding protein G(I)/G(S)/G(O) subunit gamma-T2 [K04549]
* GABBR2 (120862678): gamma-aminobutyric acid type B receptor subunit 2 [K04615]
* GABBR1 (120870325): gamma-aminobutyric acid type B receptor subunit 1 [K04615]
* GNAI3 (120856729): guanine nucleotide-binding protein G(i) subunit alpha-3 [K04630]
* GNAI2 (120868293): guanine nucleotide-binding protein G(i) subunit alpha-2 [K04630]
* GNAI1 (120878127): guanine nucleotide-binding protein G(i) subunit alpha-1 [K04630]
* 120869377: guanine nucleotide-binding protein G(s) subunit alpha isoforms XLas isoform X1 [K04632]
* 120869379: neuroendocrine secretory protein 55 [K04632]
* CACNA1B (120852240): voltage-dependent N-type calcium channel subunit alpha-1B isoform X1 [K04849]
* KCNJ3 (120854809): G protein-activated inward rectifier potassium channel 1 isoform X1 [K04997]
* KCNJ5 (120874306): G protein-activated inward rectifier potassium channel 4 [K04999]
* 120880571: G protein-activated inward rectifier potassium channel 2-like [K05000]
* KCNJ9 (120855588): G protein-activated inward rectifier potassium channel 3 [K05002]
* GABRA2 (120862085): gamma-aminobutyric acid receptor subunit alpha-2 isoform X1 [K05175]
* GABRA4 (120862088): gamma-aminobutyric acid receptor subunit alpha-4 [K05175]
* GABRA1 (120863342): gamma-aminobutyric acid receptor subunit alpha-1 [K05175]
* GABRA6 (120863343): gamma-aminobutyric acid receptor subunit alpha-6 [K05175]
* GABRA5 (120875274): gamma-aminobutyric acid receptor subunit alpha-5 [K05175]
* GABRA3 (120881794): gamma-aminobutyric acid receptor subunit alpha-3 [K05175]
* GABRB1 (120862089): gamma-aminobutyric acid receptor subunit beta-1 [K05181]
* GABRB2 (120863344): gamma-aminobutyric acid receptor subunit beta-2 isoform X1 [K05181]
* GABRB3 (120875278): gamma-aminobutyric acid receptor subunit beta-3 [K05181]
* GABRD (120880621): gamma-aminobutyric acid receptor subunit delta [K05184]
* GABRE (120881793): gamma-aminobutyric acid receptor subunit epsilon [K05185]
* GABRG1 (120862084): gamma-aminobutyric acid receptor subunit gamma-1 [K05186]
* GABRG2 (120863341): gamma-aminobutyric acid receptor subunit gamma-2 isoform X1 [K05186]
* GABRG3 (120875379): gamma-aminobutyric acid receptor subunit gamma-3 [K05186]
* GABRP (120879686): gamma-aminobutyric acid receptor subunit pi [K05189]
* GABRR3 (120853031): gamma-aminobutyric acid receptor subunit rho-3 [K05190]
* GABRR2 (120862726): gamma-aminobutyric acid receptor subunit rho-2 [K05190]
* GABRR1 (120862729): gamma-aminobutyric acid receptor subunit rho-1 [K05190]
* GABRQ (120881812): gamma-aminobutyric acid receptor subunit theta [K05192]
* GNB3 (120858736): guanine nucleotide-binding protein G(I)/G(S)/G(T) subunit beta-3 [K07825]
* GNG2 (120853103): guanine nucleotide-binding protein G(I)/G(S)/G(O) subunit gamma-2 [K07826]
* ADCY1 (120877473): adenylate cyclase type 1 [K08041; EC 4.6.1.1]
* ADCY2 (120879368): adenylate cyclase type 2 [K08042; EC 4.6.1.1]
* ADCY3 (120851596): adenylate cyclase type 3 isoform X1 [K08043; EC 4.6.1.1]
* ADCY4 (120853482): adenylate cyclase type 4 [K08044; EC 4.6.1.1]
* ADCY5 (120870754): adenylate cyclase type 5 [K08045; EC 4.6.1.1]
* 120858160: adenylate cyclase 6 [K08046; EC 4.6.1.1]
* 120861292: adenylate cyclase 6 [K08046; EC 4.6.1.1]
* ADCY7 (120872811): adenylate cyclase type 7 isoform X1 [K08047; EC 4.6.1.1]
* ADCY8 (120878868): adenylate cyclase type 8 isoform X1 [K08048; EC 4.6.1.1]
* ADCY9 (120874335): adenylate cyclase type 9 [K08049; EC 4.6.1.1]
* GRK4 (120861817): G protein-coupled receptor kinase 4 isoform X1 [K08291; EC 2.7.11.16]
* GRK6 (120863852): G protein-coupled receptor kinase 6 isoform X1 [K08291; EC 2.7.11.16]
* GRK5 (120873864): G protein-coupled receptor kinase 5 [K08291; EC 2.7.11.16]
* PDE4B (120857030): cAMP-specific 3',5'-cyclic phosphodiesterase 4B [K13293; EC 3.1.4.53]
* PDE4A (120863975): cAMP-specific 3',5'-cyclic phosphodiesterase 4A isoform X1 [K13293; EC 3.1.4.53]
* PDE4C (120864213): cAMP-specific 3',5'-cyclic phosphodiesterase 4C isoform X1 [K13293; EC 3.1.4.53]
* PDE4D (120879541): cAMP-specific 3',5'-cyclic phosphodiesterase 4D isoform X1 [K13293; EC 3.1.4.53]
* PDE3B (120876424): cGMP-inhibited 3',5'-cyclic phosphodiesterase B isoform X1 [K13296; EC 3.1.4.17]
* PDE11A (120853958): dual 3',5'-cyclic-AMP and -GMP phosphodiesterase 11A [K13298; EC 3.1.4.17, 3.1.4.35]
* PDE1A (120853992): calcium/calmodulin-dependent 3',5'-cyclic nucleotide phosphodiesterase 1A isoform X1 [K13755; EC 3.1.4.17]
* PDE1B (120858306): calcium/calmodulin-dependent 3',5'-cyclic nucleotide phosphodiesterase 1B isoform X1 [K13755; EC 3.1.4.17]
* PDE1C (120877386): calcium/calmodulin-dependent 3',5'-cyclic nucleotide phosphodiesterase 1C isoform X1 [K13755; EC 3.1.4.17]
* SLC32A1 (120869211): vesicular inhibitory amino acid transporter [K15015]
* PDE2A (120876738): cGMP-dependent 3',5'-cyclic phosphodiesterase isoform X1 [K18283; EC 3.1.4.17]
* PDE7B (120863064): cAMP-specific 3',5'-cyclic phosphodiesterase 7B isoform X1 [K18436; EC 3.1.4.53]
* PDE7A (120878627): high affinity cAMP-specific 3',5'-cyclic phosphodiesterase 7A isoform X1 [K18436; EC 3.1.4.53]
* PDE8B (120852588): high affinity cAMP-specific and IBMX-insensitive 3',5'-cyclic phosphodiesterase 8B [K18437; EC 3.1.4.53]
* 120860936: high affinity cAMP-specific and IBMX-insensitive 3',5'-cyclic phosphodiesterase 8B [K18437; EC 3.1.4.53]
* PDE8A (120875586): high affinity cAMP-specific and IBMX-insensitive 3',5'-cyclic phosphodiesterase 8A isoform X1 [K18437; EC 3.1.4.53]
* PDE10A (120862685): cAMP and cAMP-inhibited cGMP 3',5'-cyclic phosphodiesterase 10A [K18438; EC 3.1.4.17, 3.1.4.35]
* PDE3A (120858919): cGMP-inhibited 3',5'-cyclic phosphodiesterase A [K19021; EC 3.1.4.17]
* PRKCB (120876193): protein kinase C beta type isoform X1 [K19662; EC 2.7.11.13]
* PRKCG (120871941): protein kinase C gamma type [K19663; EC 2.7.11.13]
